One subsystem of AGORA2 Haemophilus parainfluenzae 215035 2 ISO5, a genome-scale metabolic model of Haemophilus parainfluenzae 215035 2 ISO5, version 2.01: 261 reactions.
Reactions are grouped by the subsystem they have in other AGORA2 strains.

1. meso-2,6-Diaminoheptanedioate diffusion extracellular to periplasm
   meso-2,6-Diaminoheptanedioate [extracellular] <-> meso-2,6-Diaminoheptanedioate [periplasm]

2. M-diaminopimelic acid ABC transport, periplasmatic
   meso-2,6-Diaminoheptanedioate [periplasm] + ATP [cytoplasm] + H2O [cytoplasm] -> meso-2,6-Diaminoheptanedioate [cytoplasm] + ADP [cytoplasm] + H+ [cytoplasm] + phosphate [cytoplasm]

3. 4-Aminobenzoate diffusion extracellular to periplasm
   4-Aminobenzoate [extracellular] <-> 4-Aminobenzoate [periplasm]

4. 4-aminobenzoic acid transport via proton symport, periplasmatic
   4-Aminobenzoate [periplasm] + H+ [periplasm] -> 4-Aminobenzoate [cytoplasm] + H+ [cytoplasm]

5. N-acetyl-D-glucosamine diffusion extracellular to periplasm
   N-acetyl-D-glucosamine [extracellular] <-> N-acetyl-D-glucosamine [periplasm]

6. N-Acetyl-D-glucosamine transport via PEP:Pyr PTS, periplasmatic
   N-acetyl-D-glucosamine [periplasm] + Phosphoenolpyruvate [cytoplasm] -> N-acetyl-D-glucosamine 6-phosphate(2-) [cytoplasm] + Pyruvate [cytoplasm]

7. acetate diffusion extracellular to periplasm
   Acetate [extracellular] <-> Acetate [periplasm]

8. acetate transporter, periplasmatic
   Acetate [periplasm] <-> Acetate [cytoplasm]

9. Adenine diffusion extracellular to periplasm
   Adenine [extracellular] <-> Adenine [periplasm]

10. adenine transport in via proton symport, periplasmatic
   Adenine [periplasm] + H+ [periplasm] -> Adenine [cytoplasm] + H+ [cytoplasm]

11. Adenosine diffusion extracellular to periplasm
   Adenosine [extracellular] <-> Adenosine [periplasm]

12. Adenosine Transport Cnt3, periplasmatic
   Adenosine [periplasm] + H+ [periplasm] <-> Adenosine [cytoplasm] + H+ [cytoplasm]

13. Adenosylcobalamin diffusion extracellular to periplasm
   Adenosylcobalamin [extracellular] <-> Adenosylcobalamin [periplasm]

14. Adenosylcobalamin transport via ABC system, periplasmatic
   Adenosylcobalamin [periplasm] + ATP [cytoplasm] + H2O [cytoplasm] -> Adenosylcobalamin [cytoplasm] + ADP [cytoplasm] + H+ [cytoplasm] + phosphate [cytoplasm]

15. 2-Oxoglutarate diffusion extracellular to periplasm
   2-Oxoglutarate [extracellular] <-> 2-Oxoglutarate [periplasm]

16. 2-oxoglutarate reversible transport via symport, periplasmatic
   2-Oxoglutarate [periplasm] + H+ [periplasm] <-> 2-Oxoglutarate [cytoplasm] + H+ [cytoplasm]

17. L-alanyl-L-aspartate diffusion extracellular to periplasm
   L-alanyl-L-aspartate [extracellular] <-> L-alanyl-L-aspartate [periplasm]

18. L-alanyl-L-aspartate transport via ABC system, periplasmatic
   L-alanyl-L-aspartate [periplasm] + ATP [cytoplasm] + H2O [cytoplasm] -> ADP [cytoplasm] + L-alanyl-L-aspartate [cytoplasm] + H+ [cytoplasm] + phosphate [cytoplasm]

19. L-alanyl-L-glutamine diffusion extracellular to periplasm
   L-alanyl-L-glutamine [extracellular] <-> L-alanyl-L-glutamine [periplasm]

20. L-alanyl-L-glutamine transport via ABC system, periplasmatic
   L-alanyl-L-glutamine [periplasm] + ATP [cytoplasm] + H2O [cytoplasm] -> ADP [cytoplasm] + L-alanyl-L-glutamine [cytoplasm] + H+ [cytoplasm] + phosphate [cytoplasm]

21. L-alanyl-L-glutamate diffusion extracellular to periplasm
   L-alanyl-L-glutamate [extracellular] <-> L-alanyl-L-glutamate [periplasm]

22. L-alanyl-L-glutamate transport via ABC system, periplasmatic
   L-alanyl-L-glutamate [periplasm] + ATP [cytoplasm] + H2O [cytoplasm] -> ADP [cytoplasm] + L-alanyl-L-glutamate [cytoplasm] + H+ [cytoplasm] + phosphate [cytoplasm]

23. L-alanylglycine diffusion extracellular to periplasm
   L-alanylglycine [extracellular] <-> L-alanylglycine [periplasm]

24. L-alanylglycine transport via ABC system, periplasmatic
   L-alanylglycine [periplasm] + ATP [cytoplasm] + H2O [cytoplasm] -> ADP [cytoplasm] + L-alanylglycine [cytoplasm] + H+ [cytoplasm] + phosphate [cytoplasm]

25. L-alanyl-L-histidine diffusion extracellular to periplasm
   L-alanyl-L-histidine [extracellular] <-> L-alanyl-L-histidine [periplasm]

26. L-alanyl-L-histidine transport via ABC system, periplasmatic
   L-alanyl-L-histidine [periplasm] + ATP [cytoplasm] + H2O [cytoplasm] -> ADP [cytoplasm] + L-alanyl-L-histidine [cytoplasm] + H+ [cytoplasm] + phosphate [cytoplasm]

27. L-alanyl-L-leucine diffusion extracellular to periplasm
   L-alanyl-L-leucine [extracellular] <-> L-alanyl-L-leucine [periplasm]

28. L-alanyl-L-leucine transport via ABC system, periplasmatic
   L-alanyl-L-leucine [periplasm] + ATP [cytoplasm] + H2O [cytoplasm] -> ADP [cytoplasm] + L-alanyl-L-leucine [cytoplasm] + H+ [cytoplasm] + phosphate [cytoplasm]

29. L-alanyl-L-threonine diffusion extracellular to periplasm
   L-alanyl-L-threonine [extracellular] <-> L-alanyl-L-threonine [periplasm]

30. L-alanyl-L-threonine transport via ABC system, periplasmatic
   L-alanyl-L-threonine [periplasm] + ATP [cytoplasm] + H2O [cytoplasm] -> ADP [cytoplasm] + L-alanyl-L-threonine [cytoplasm] + H+ [cytoplasm] + phosphate [cytoplasm]

31. Arbutin diffusion extracellular to periplasm
   Arbutin [extracellular] <-> Arbutin [periplasm]

32. arbutin transport via PEP:Pyr PTS, periplasmatic
   Arbutin [periplasm] + Phosphoenolpyruvate [cytoplasm] -> Arbutin 6-phosphate [cytoplasm] + Pyruvate [cytoplasm]

33. L-arginine diffusion extracellular to periplasm
   L-arginine [extracellular] <-> L-arginine [periplasm]

34. L-arginine transport via ABC system, periplasmatic, EC 3.6.3.21
   L-arginine [periplasm] + ATP [cytoplasm] + H2O [cytoplasm] -> ADP [cytoplasm] + L-arginine [cytoplasm] + H+ [cytoplasm] + phosphate [cytoplasm]

35. Y+Lat2 Utilized Transport, periplasmatic
   L-arginine [periplasm] + Ornithine [cytoplasm] <-> L-arginine [cytoplasm] + Ornithine [periplasm]

36. Ornithine diffusion extracellular to periplasm
   Ornithine [extracellular] <-> Ornithine [periplasm]

37. putrescine/ornithine antiporter, periplasmatic
   Ornithine [cytoplasm] + Putrescine [periplasm] <-> Ornithine [periplasm] + Putrescine [cytoplasm]

38. L-asparagine diffusion extracellular to periplasm
   L-asparagine [extracellular] <-> L-asparagine [periplasm]

39. L-asparagine reversible transport via proton symport, periplasmatic
   L-asparagine [periplasm] + H+ [periplasm] <-> L-asparagine [cytoplasm] + H+ [cytoplasm]

40. L-aspartate diffusion extracellular to periplasm
   L-aspartate [extracellular] <-> L-aspartate [periplasm]

41. L-asparate transport via proton symport (3 H), periplasmatic
   L-aspartate [periplasm] + 3 H+ [periplasm] -> L-aspartate [cytoplasm] + 3 H+ [cytoplasm]

42. calcium(2+) diffusion extracellular to periplasm, EC 3.6.3.8
   calcium(2+) [extracellular] <-> calcium(2+) [periplasm]

43. Calcium transport via proton antiport, irreversible, periplasmatic
   calcium(2+) [periplasm] + H+ [cytoplasm] -> calcium(2+) [cytoplasm] + H+ [periplasm]

44. Cob(I)alamin diffusion extracellular to periplasm
   Cob(I)alamin [extracellular] <-> Cob(I)alamin [periplasm]

45. Cob(1)alamin transport via ABC system, periplasmatic, EC 3.6.3.33
   ATP [cytoplasm] + Cob(I)alamin [periplasm] + H2O [cytoplasm] -> ADP [cytoplasm] + Cob(I)alamin [cytoplasm] + H+ [cytoplasm] + phosphate [cytoplasm]

46. Cob(II)alamin diffusion extracellular to periplasm
   Cob(II)alamin [extracellular] <-> Cob(II)alamin [periplasm]

47. Cob(II)alamin transport via ABC system, periplasmatic
   ATP [cytoplasm] + Cob(II)alamin [periplasm] + H2O [cytoplasm] -> ADP [cytoplasm] + Cob(II)alamin [cytoplasm] + H+ [cytoplasm] + phosphate [cytoplasm]

48. Cadmium diffusion extracellular to periplasm
   Cadmium [extracellular] <-> Cadmium [periplasm]

49. cadmium transport out via antiport, reversible, periplasmatic
   Cadmium [cytoplasm] + H+ [periplasm] + potassium [periplasm] <-> Cadmium [periplasm] + H+ [cytoplasm] + potassium [cytoplasm]

50. potassium transport via uniport reversible (facilitated diffusion), periplasmatic
   potassium [periplasm] <-> potassium [cytoplasm]

51. potassium proton antiporter irreversible, periplasmatic
   H+ [periplasm] + potassium [cytoplasm] -> H+ [cytoplasm] + potassium [periplasm]

52. potassium diffusion extracellular to periplasm
   potassium [extracellular] <-> potassium [periplasm]

53. ZN2t4, periplasmatic
   H+ [periplasm] + potassium [periplasm] + Zinc [cytoplasm] <-> H+ [cytoplasm] + potassium [cytoplasm] + Zinc [periplasm]

54. Zinc diffusion extracellular to periplasm
   Zinc [extracellular] <-> Zinc [periplasm]

55. zinc transport via ABC system, periplasmatic, EC 3.6.3.5
   ATP [cytoplasm] + H2O [cytoplasm] + Zinc [periplasm] -> ADP [cytoplasm] + H+ [cytoplasm] + phosphate [cytoplasm] + Zinc [cytoplasm]

56. L-cysteinylglycine diffusion extracellular to periplasm
   L-cysteinylglycine [extracellular] <-> L-cysteinylglycine [periplasm]

57. L-cysteinylglycine transport via ABC system, periplasmatic
   ATP [cytoplasm] + L-cysteinylglycine [periplasm] + H2O [cytoplasm] -> ADP [cytoplasm] + L-cysteinylglycine [cytoplasm] + H+ [cytoplasm] + phosphate [cytoplasm]

58. Choline diffusion extracellular to periplasm
   Choline [extracellular] <-> Choline [periplasm]

59. choline transport via proton symport, reversible, periplasmatic
   Choline [periplasm] + H+ [periplasm] <-> Choline [cytoplasm] + H+ [cytoplasm]

60. Citrate diffusion extracellular to periplasm
   Citrate [extracellular] <-> Citrate [periplasm]

61. iron (III) dicitrate transport via ABC system, periplasmatic
   ATP [cytoplasm] + 2 Citrate [periplasm] + Fe3+ [periplasm] + H2O [cytoplasm] -> ADP [cytoplasm] + 2 Citrate [cytoplasm] + Fe3+ [cytoplasm] + H+ [cytoplasm] + phosphate [cytoplasm]

62. Chloride diffusion extracellular to periplasm
   Chloride [extracellular] <-> Chloride [periplasm]

63. Major Facilitator(MFS) TCDB:2.A.1.14.6, periplasmatic
   Chloride [periplasm] <-> Chloride [cytoplasm]

64. carbon dioxide diffusion extracellular to periplasm
   CO2 [extracellular] <-> CO2 [periplasm]

65. CO2 Transporter via Diffusion, periplasmatic
   CO2 [periplasm] <-> CO2 [cytoplasm]

66. Co2+ diffusion extracellular to periplasm
   Co2+ [extracellular] <-> Co2+ [periplasm]

67. cobalt transport in/out via permease (no H+), periplasmatic
   Co2+ [cytoplasm] <-> Co2+ [periplasm]

68. Cu2+ diffusion extracellular to periplasm
   Cu2+ [extracellular] <-> Cu2+ [periplasm]

69. Copper transport via ABC system, periplasmatic
   ATP [cytoplasm] + Cu2+ [periplasm] + H2O [cytoplasm] -> ADP [cytoplasm] + Cu2+ [cytoplasm] + H+ [cytoplasm] + phosphate [cytoplasm]

70. Copper export via ATPase, periplasmatic
   ATP [cytoplasm] + Cu2+ [cytoplasm] + H2O [cytoplasm] -> ADP [cytoplasm] + Cu2+ [periplasm] + H+ [cytoplasm] + phosphate [cytoplasm]

71. L-cysteine diffusion extracellular to periplasm
   L-cysteine [extracellular] <-> L-cysteine [periplasm]

72. L-cysteine reversible transport via proton symport, periplasmatic
   L-cysteine [periplasm] + H+ [periplasm] <-> L-cysteine [cytoplasm] + H+ [cytoplasm]

73. Cytidine diffusion extracellular to periplasm
   Cytidine [extracellular] <-> Cytidine [periplasm]

74. Cytidine Transport in via Proton Symport, Reversible, periplasmatic
   Cytidine [periplasm] + H+ [periplasm] <-> Cytidine [cytoplasm] + H+ [cytoplasm]

75. 2-deoxyadenosine diffusion extracellular to periplasm
   2-deoxyadenosine [extracellular] <-> 2-deoxyadenosine [periplasm]

76. deoxyadenosine transport in via proton symport reversible, periplasmatic
   2-deoxyadenosine [periplasm] + H+ [periplasm] <-> 2-deoxyadenosine [cytoplasm] + H+ [cytoplasm]

77. Deoxycytidine diffusion extracellular to periplasm
   Deoxycytidine [extracellular] <-> Deoxycytidine [periplasm]

78. deoxycytidine transport in via proton symport reversible, periplasmatic
   Deoxycytidine [periplasm] + H+ [periplasm] <-> Deoxycytidine [cytoplasm] + H+ [cytoplasm]

79. Deoxyguanosine diffusion extracellular to periplasm
   Deoxyguanosine [extracellular] <-> Deoxyguanosine [periplasm]

80. deoxyguanosine transport in via proton symport, periplasmatic
   Deoxyguanosine [periplasm] + H+ [periplasm] -> Deoxyguanosine [cytoplasm] + H+ [cytoplasm]

81. Deoxyinosine diffusion extracellular to periplasm
   Deoxyinosine [extracellular] <-> Deoxyinosine [periplasm]

82. deoxyinosine transport in via proton symport, periplasmatic
   Deoxyinosine [periplasm] + H+ [periplasm] -> Deoxyinosine [cytoplasm] + H+ [cytoplasm]

83. Deoxyuridine diffusion extracellular to periplasm
   Deoxyuridine [extracellular] <-> Deoxyuridine [periplasm]

84. deoxyuridine transport in via proton symport, periplasmatic
   Deoxyuridine [periplasm] + H+ [periplasm] -> Deoxyuridine [cytoplasm] + H+ [cytoplasm]

85. Fe2+ diffusion extracellular to periplasm
   Fe2+ [extracellular] <-> Fe2+ [periplasm]

86. iron (II) transport via ABC system, periplasmatic
   ATP [cytoplasm] + Fe2+ [periplasm] + H2O [cytoplasm] -> ADP [cytoplasm] + Fe2+ [cytoplasm] + H+ [cytoplasm] + phosphate [cytoplasm]

87. Fe3+ diffusion extracellular to periplasm
   Fe3+ [extracellular] <-> Fe3+ [periplasm]

88. iron (III) transport via ABC system, periplasmatic, EC 3.6.3.30
   ATP [cytoplasm] + Fe3+ [periplasm] + H2O [cytoplasm] -> ADP [cytoplasm] + Fe3+ [cytoplasm] + H+ [cytoplasm] + phosphate [cytoplasm]

89. Ferrichrome diffusion extracellular to periplasm
   Ferrichrome [extracellular] <-> Ferrichrome [periplasm]

90. Ferrichrome transport via ABC module, periplasmatic, EC 3.6.3.34
   ATP [cytoplasm] + Ferrichrome [periplasm] + H2O [cytoplasm] -> ADP [cytoplasm] + Ferrichrome [cytoplasm] + H+ [cytoplasm] + phosphate [cytoplasm]

91. Folate diffusion extracellular to periplasm
   Folate [extracellular] <-> Folate [periplasm]

92. FOLt, periplasmatic
   Folate [periplasm] + H+ [periplasm] <-> Folate [cytoplasm] + H+ [cytoplasm]

93. Formate diffusion extracellular to periplasm
   Formate [extracellular] <-> Formate [periplasm]

94. formate transport in via proton symport, periplasmatic
   Formate [periplasm] + H+ [periplasm] <-> Formate [cytoplasm] + H+ [cytoplasm]

95. D-Fructose diffusion extracellular to periplasm
   D-Fructose [extracellular] <-> D-Fructose [periplasm]

96. D-fructose transport via PEP:Pyr PTS, periplasmatic
   D-Fructose [periplasm] + Phosphoenolpyruvate [cytoplasm] -> D-Fructose 1-phosphate [cytoplasm] + Pyruvate [cytoplasm]

97. Fumarate diffusion extracellular to periplasm
   Fumarate [extracellular] <-> Fumarate [periplasm]

98. fumarate irreversible transport via symport, periplasmatic
   Fumarate [periplasm] + H+ [periplasm] -> Fumarate [cytoplasm] + H+ [cytoplasm]

99. galactitol diffusion extracellular to periplasm
   galactitol [extracellular] <-> galactitol [periplasm]

100. Galactitol transport via PEP:Pyr PTS, periplasmatic
   galactitol [periplasm] + Phosphoenolpyruvate [cytoplasm] -> Galactitol 1-phosphate [cytoplasm] + Pyruvate [cytoplasm]

101. D-Galactose diffusion extracellular to periplasm
   D-Galactose [extracellular] <-> D-Galactose [periplasm]

102. D-galactose transport via ABC system, periplasmatic, EC 3.6.3.17
   ATP [cytoplasm] + D-Galactose [periplasm] + H2O [cytoplasm] -> ADP [cytoplasm] + D-Galactose [cytoplasm] + H+ [cytoplasm] + phosphate [cytoplasm]

103. D-Glucosamine diffusion extracellular to periplasm
   D-Glucosamine [extracellular] <-> D-Glucosamine [periplasm]

104. D-glucosamine transport via PEP:Pyr PTS, periplasmatic
   D-Glucosamine [periplasm] + Phosphoenolpyruvate [cytoplasm] -> D-Glucosamine 6-phosphate [cytoplasm] + Pyruvate [cytoplasm]

105. glycolaldehyde diffusion extracellular to periplasm
   glycolaldehyde [extracellular] <-> glycolaldehyde [periplasm]

106. Glycoaldehydye reversible transport, periplasmatic
   glycolaldehyde [periplasm] <-> glycolaldehyde [cytoplasm]

107. D-glucose diffusion extracellular to periplasm
   D-glucose [extracellular] <-> D-glucose [periplasm]

108. D-glucose transport via ABC system, periplasmatic, EC 3.6.3.17
   ATP [cytoplasm] + D-glucose [periplasm] + H2O [cytoplasm] -> ADP [cytoplasm] + D-glucose [cytoplasm] + H+ [cytoplasm] + phosphate [cytoplasm]

109. D-glucose transport via PEP:Pyr PTS, periplasmatic
   D-glucose [periplasm] + Phosphoenolpyruvate [cytoplasm] -> D-Glucose 6-phosphate [cytoplasm] + Pyruvate [cytoplasm]

110. L-glutamine diffusion extracellular to periplasm
   L-glutamine [extracellular] <-> L-glutamine [periplasm]

111. L-glutamine reversible transport via proton symport, periplasmatic
   L-glutamine [periplasm] + H+ [periplasm] <-> L-glutamine [cytoplasm] + H+ [cytoplasm]

112. L-glutamate diffusion extracellular to periplasm
   L-glutamate [extracellular] <-> L-glutamate [periplasm]

113. L-glutamate transport via proton symport, reversible, periplasmatic
   L-glutamate [periplasm] + H+ [periplasm] <-> L-glutamate [cytoplasm] + H+ [cytoplasm]

114. Major Facilitator (Mfs) Tcdb:2.A.18.6.3, periplasmatic
   L-glutamate [periplasm] + Sodium [periplasm] -> L-glutamate [cytoplasm] + Sodium [cytoplasm]

115. Glycyl-L-asparagine diffusion extracellular to periplasm
   Glycyl-L-asparagine [extracellular] <-> Glycyl-L-asparagine [periplasm]

116. Glycyl-L-asparagine transport via ABC system, periplasmatic
   ATP [cytoplasm] + Glycyl-L-asparagine [periplasm] + H2O [cytoplasm] -> ADP [cytoplasm] + Glycyl-L-asparagine [cytoplasm] + H+ [cytoplasm] + phosphate [cytoplasm]

117. Glycyl-L-aspartate diffusion extracellular to periplasm
   Glycyl-L-aspartate [extracellular] <-> Glycyl-L-aspartate [periplasm]

118. Glycyl-L-aspartate transport via ABC system, periplasmatic
   ATP [cytoplasm] + Glycyl-L-aspartate [periplasm] + H2O [cytoplasm] -> ADP [cytoplasm] + Glycyl-L-aspartate [cytoplasm] + H+ [cytoplasm] + phosphate [cytoplasm]

119. Glycerol 3-phosphate diffusion extracellular to periplasm
   Glycerol 3-phosphate [extracellular] <-> Glycerol 3-phosphate [periplasm]

120. glycerol-3-phosphate transport in via proton symport irreversible, periplasmatic
   Glycerol 3-phosphate [periplasm] + H+ [periplasm] -> Glycerol 3-phosphate [cytoplasm] + H+ [cytoplasm]

121. Gly-Cys diffusion extracellular to periplasm
   Gly-Cys [extracellular] <-> Gly-Cys [periplasm]

122. Gly-Cys ABC transporter, periplasmatic
   ATP [cytoplasm] + Gly-Cys [periplasm] + H2O [cytoplasm] -> ADP [cytoplasm] + Gly-Cys [cytoplasm] + H+ [cytoplasm] + phosphate [cytoplasm]

123. Glycerol diffusion extracellular to periplasm
   Glycerol [extracellular] <-> Glycerol [periplasm]

124. Glycerol Transport via Channel, periplasmatic
   Glycerol [cytoplasm] <-> Glycerol [periplasm]

125. Glycyl-L-glutamine diffusion extracellular to periplasm
   Glycyl-L-glutamine [extracellular] <-> Glycyl-L-glutamine [periplasm]

126. Glycyl-L-glutamine transport via ABC system, periplasmatic
   ATP [cytoplasm] + Glycyl-L-glutamine [periplasm] + H2O [cytoplasm] -> ADP [cytoplasm] + Glycyl-L-glutamine [cytoplasm] + H+ [cytoplasm] + phosphate [cytoplasm]

127. Glycyl-L-glutamate diffusion extracellular to periplasm
   Glycyl-L-glutamate [extracellular] <-> Glycyl-L-glutamate [periplasm]

128. Glycyl-L-glutamate transport via ABC system, periplasmatic
   ATP [cytoplasm] + Glycyl-L-glutamate [periplasm] + H2O [cytoplasm] -> ADP [cytoplasm] + Glycyl-L-glutamate [cytoplasm] + H+ [cytoplasm] + phosphate [cytoplasm]

129. Glycylleucine diffusion extracellular to periplasm
   Glycylleucine [extracellular] <-> Glycylleucine [periplasm]

130. Transport of Glycylleucine by the Apical Pept1 Amino Acid Transporters, periplasmatic
   Glycylleucine [periplasm] + H+ [periplasm] -> Glycylleucine [cytoplasm] + H+ [cytoplasm]

131. Glycyl-L-methionine diffusion extracellular to periplasm
   Glycyl-L-methionine [extracellular] <-> Glycyl-L-methionine [periplasm]

132. Glycyl-L-methionine transport via ABC system, periplasmatic
   ATP [cytoplasm] + Glycyl-L-methionine [periplasm] + H2O [cytoplasm] -> ADP [cytoplasm] + Glycyl-L-methionine [cytoplasm] + H+ [cytoplasm] + phosphate [cytoplasm]

133. Glycylphenylalanine diffusion extracellular to periplasm
   Glycylphenylalanine [extracellular] <-> Glycylphenylalanine [periplasm]

134. Glycyl-L-phenylalanine transport via ABC system, periplasmatic
   ATP [cytoplasm] + Glycylphenylalanine [periplasm] + H2O [cytoplasm] -> ADP [cytoplasm] + Glycylphenylalanine [cytoplasm] + H+ [cytoplasm] + phosphate [cytoplasm]

135. Glycylproline diffusion extracellular to periplasm
   Glycylproline [extracellular] <-> Glycylproline [periplasm]

136. Glycyl-L-proline transport via ABC system, periplasmatic
   ATP [cytoplasm] + Glycylproline [periplasm] + H2O [cytoplasm] -> ADP [cytoplasm] + Glycylproline [cytoplasm] + H+ [cytoplasm] + phosphate [cytoplasm]

137. Glycyl-L-tyrosine diffusion extracellular to periplasm
   Glycyl-L-tyrosine [extracellular] <-> Glycyl-L-tyrosine [periplasm]

138. Glycyl-L-tyrosine transport via ABC system, periplasmatic
   ATP [cytoplasm] + Glycyl-L-tyrosine [periplasm] + H2O [cytoplasm] -> ADP [cytoplasm] + Glycyl-L-tyrosine [cytoplasm] + H+ [cytoplasm] + phosphate [cytoplasm]

139. Guanine diffusion extracellular to periplasm
   Guanine [extracellular] <-> Guanine [periplasm]

140. guanine transport in via proton symport, periplasmatic
   Guanine [periplasm] + H+ [periplasm] -> Guanine [cytoplasm] + H+ [cytoplasm]

141. Water diffusion extracellular to periplasm
   H2O [extracellular] <-> H2O [periplasm]

142. H2O Transport via Diffusion, periplasmatic
   H2O [periplasm] <-> H2O [cytoplasm]

143. Hydrogen sulfide diffusion extracellular to periplasm
   Hydrogen sulfide [extracellular] <-> Hydrogen sulfide [periplasm]

144. Hexadecanoate (n-C16:0) diffusion extracellular to periplasm
   Hexadecanoate (n-C16:0) [extracellular] <-> Hexadecanoate (n-C16:0) [periplasm]

145. Hexadecanoate transport via proton symport, periplasmatic
   H+ [periplasm] + Hexadecanoate (n-C16:0) [periplasm] -> H+ [cytoplasm] + Hexadecanoate (n-C16:0) [cytoplasm]

146. L-histidine diffusion extracellular to periplasm
   L-histidine [extracellular] <-> L-histidine [periplasm]

147. L-histidine reversible transport via proton symport, periplasmatic
   H+ [periplasm] + L-histidine [periplasm] <-> H+ [cytoplasm] + L-histidine [cytoplasm]

148. Hypoxanthine diffusion extracellular to periplasm
   Hypoxanthine [extracellular] <-> Hypoxanthine [periplasm]

149. Hypoxanthine transport irreversible, periplasmatic
   Hypoxanthine [periplasm] -> Hypoxanthine [cytoplasm]

150. proton diffusion extracellular to periplasm
   H+ [extracellular] <-> H+ [periplasm]

151. L-isoleucine diffusion extracellular to periplasm
   L-isoleucine [extracellular] <-> L-isoleucine [periplasm]

152. L-isoleucine reversible transport via proton symport, periplasmatic
   H+ [periplasm] + L-isoleucine [periplasm] <-> H+ [cytoplasm] + L-isoleucine [cytoplasm]

153. Indole diffusion extracellular to periplasm
   Indole [extracellular] <-> Indole [periplasm]

154. Indole transport via proton symport, reversible, periplasmatic
   H+ [periplasm] + Indole [periplasm] <-> H+ [cytoplasm] + Indole [cytoplasm]

155. Inosine diffusion extracellular to periplasm
   Inosine [extracellular] <-> Inosine [periplasm]

156. Inosine Transport in via Proton Symport, Reversible, periplasmatic
   H+ [periplasm] + Inosine [periplasm] <-> H+ [cytoplasm] + Inosine [cytoplasm]

157. L-lactate diffusion extracellular to periplasm
   L-lactate [extracellular] <-> L-lactate [periplasm]

158. L-Lactate Reversible Transport via Proton Symport, periplasmatic
   H+ [periplasm] + L-lactate [periplasm] <-> H+ [cytoplasm] + L-lactate [cytoplasm]

159. L-leucine diffusion extracellular to periplasm
   L-leucine [extracellular] <-> L-leucine [periplasm]

160. L-leucine reversible transport via proton symport, periplasmatic
   H+ [periplasm] + L-leucine [periplasm] <-> H+ [cytoplasm] + L-leucine [cytoplasm]

161. L-lysine diffusion extracellular to periplasm
   L-lysine [extracellular] <-> L-lysine [periplasm]

162. L-lysine reversible transport via proton symport, periplasmatic
   H+ [periplasm] + L-lysine [periplasm] <-> H+ [cytoplasm] + L-lysine [cytoplasm]

163. Maltose diffusion extracellular to periplasm
   Maltose [extracellular] <-> Maltose [periplasm]

164. maltose transport via PEP:Pyr PTS, periplasmatic
   Maltose [periplasm] + Phosphoenolpyruvate [cytoplasm] -> Maltose 6-phosphate [cytoplasm] + Pyruvate [cytoplasm]

165. (S)-malate(2-) diffusion extracellular to periplasm
   L-malate [extracellular] <-> L-malate [periplasm]

166. na1[c]/malate symporter, periplasmatic
   L-malate [periplasm] + Sodium [periplasm] <-> L-malate [cytoplasm] + Sodium [cytoplasm]

167. L-malate reversible transport via proton symport, periplasmatic
   H+ [periplasm] + L-malate [periplasm] <-> H+ [cytoplasm] + L-malate [cytoplasm]

168. D-Mannose diffusion extracellular to periplasm
   D-Mannose [extracellular] <-> D-Mannose [periplasm]

169. D-mannose transport via PEP:Pyr PTS, periplasmatic
   D-Mannose [periplasm] + Phosphoenolpyruvate [cytoplasm] -> D-Mannose 6-phosphate [cytoplasm] + Pyruvate [cytoplasm]

170. L-methionyl-L-alanine diffusion extracellular to periplasm
   L-methionyl-L-alanine [extracellular] <-> L-methionyl-L-alanine [periplasm]

171. L-methionyl-L-alanine transport via ABC system, periplasmatic
   ATP [cytoplasm] + H2O [cytoplasm] + L-methionyl-L-alanine [periplasm] -> ADP [cytoplasm] + H+ [cytoplasm] + L-methionyl-L-alanine [cytoplasm] + phosphate [cytoplasm]

172. L-methionine-R-sulfoxide diffusion extracellular to periplasm
   L-methionine-R-sulfoxide [extracellular] <-> L-methionine-R-sulfoxide [periplasm]

173. L-methionine R-oxide transport via ABC system, periplasmatic
   ATP [cytoplasm] + H2O [cytoplasm] + L-methionine-R-sulfoxide [periplasm] -> ADP [cytoplasm] + H+ [cytoplasm] + L-methionine-R-sulfoxide [cytoplasm] + phosphate [cytoplasm]

174. L-Methionine Sulfoxide diffusion extracellular to periplasm
   L-Methionine Sulfoxide [extracellular] <-> L-Methionine Sulfoxide [periplasm]

175. L-methionine S-oxide transport via ABC system, periplasmatic
   ATP [cytoplasm] + H2O [cytoplasm] + L-Methionine Sulfoxide [periplasm] -> ADP [cytoplasm] + H+ [cytoplasm] + L-Methionine Sulfoxide [cytoplasm] + phosphate [cytoplasm]

176. D-Methionine diffusion extracellular to periplasm
   D-Methionine [extracellular] <-> D-Methionine [periplasm]

177. D-methionine transport via ABC system, periplasmatic
   ATP [cytoplasm] + H2O [cytoplasm] + D-Methionine [periplasm] -> ADP [cytoplasm] + H+ [cytoplasm] + D-Methionine [cytoplasm] + phosphate [cytoplasm]

178. L-methionine diffusion extracellular to periplasm
   L-methionine [extracellular] <-> L-methionine [periplasm]

179. L-methionine transport via ABC system, periplasmatic
   ATP [cytoplasm] + H2O [cytoplasm] + L-methionine [periplasm] -> ADP [cytoplasm] + H+ [cytoplasm] + L-methionine [cytoplasm] + phosphate [cytoplasm]

180. magnesium diffusion extracellular to periplasm
   magnesium [extracellular] <-> magnesium [periplasm]

181. magnesium transport via ABC system, periplasmatic
   ATP [cytoplasm] + H2O [cytoplasm] + magnesium [periplasm] -> ADP [cytoplasm] + H+ [cytoplasm] + magnesium [cytoplasm] + phosphate [cytoplasm]

182. magnesium transport in/out via permease (no H+), periplasmatic
   magnesium [cytoplasm] <-> magnesium [periplasm]

183. Mn2+ diffusion extracellular to periplasm
   Mn2+ [extracellular] <-> Mn2+ [periplasm]

184. manganese transport via ABC system, periplasmatic
   ATP [cytoplasm] + H2O [cytoplasm] + Mn2+ [periplasm] -> ADP [cytoplasm] + H+ [cytoplasm] + Mn2+ [cytoplasm] + phosphate [cytoplasm]

185. D-Mannitol diffusion extracellular to periplasm
   D-Mannitol [extracellular] <-> D-Mannitol [periplasm]

186. mannitol transport via PEP:Pyr PTS, periplasmatic
   D-Mannitol [periplasm] + Phosphoenolpyruvate [cytoplasm] -> D-Mannitol 1-phosphate [cytoplasm] + Pyruvate [cytoplasm]

187. Nitrous oxide diffusion extracellular to periplasm
   Nitrous oxide [extracellular] <-> Nitrous oxide [periplasm]

188. Sodium diffusion extracellular to periplasm
   Sodium [extracellular] <-> Sodium [periplasm]

189. sodium transport out via proton antiport, periplasmatic
   H+ [periplasm] + Sodium [cytoplasm] -> H+ [cytoplasm] + Sodium [periplasm]

190. Transport of Ammonium ion, periplasmatic
   Ammonium [periplasm] <-> Ammonium [cytoplasm]

191. Ammonium diffusion extracellular to periplasm
   Ammonium [extracellular] <-> Ammonium [periplasm]

192. NMN diffusion extracellular to periplasm
   NMN [extracellular] <-> NMN [periplasm]

193. NMN permease, periplasmatic
   NMN [periplasm] -> NMN [cytoplasm]

194. Nitrate diffusion extracellular to periplasm
   Nitrate [extracellular] <-> Nitrate [periplasm]

195. nitrate transport via ABC system, periplasmatic, EC 3.6.3.26
   ATP [cytoplasm] + H2O [cytoplasm] + Nitrate [periplasm] -> ADP [cytoplasm] + H+ [cytoplasm] + Nitrate [cytoplasm] + phosphate [cytoplasm]

196. Nitric oxide diffusion extracellular to periplasm
   Nitric oxide [extracellular] <-> Nitric oxide [periplasm]

197. O2 transport in via diffusion, periplasmatic
   O2 [periplasm] -> O2 [cytoplasm]

198. O2 diffusion extracellular to periplasm
   O2 [extracellular] <-> O2 [periplasm]

199. octadecanoate (n-C18:0) diffusion extracellular to periplasm
   octadecanoate (n-C18:0) [extracellular] <-> octadecanoate (n-C18:0) [periplasm]

200. Octadecanoate transport via proton symport, periplasmatic
   H+ [periplasm] + octadecanoate (n-C18:0) [periplasm] -> H+ [cytoplasm] + octadecanoate (n-C18:0) [cytoplasm]

201. Protoheme diffusion extracellular to periplasm
   Protoheme [extracellular] <-> Protoheme [periplasm]

202. Heme transport via ABC system, periplasmatic
   ATP [cytoplasm] + H2O [cytoplasm] + Protoheme [periplasm] -> ADP [cytoplasm] + H+ [cytoplasm] + Protoheme [cytoplasm] + phosphate [cytoplasm]

203. L-phenylalanine diffusion extracellular to periplasm
   L-phenylalanine [extracellular] <-> L-phenylalanine [periplasm]

204. L-phenylalanine reversible transport via proton symport, periplasmatic
   H+ [periplasm] + L-phenylalanine [periplasm] <-> H+ [cytoplasm] + L-phenylalanine [cytoplasm]

205. Transport of Orthophosphate, periplasmatic
   H+ [periplasm] + phosphate [periplasm] <-> H+ [cytoplasm] + phosphate [cytoplasm]

206. hydrogenphosphate diffusion extracellular to periplasm
   phosphate [extracellular] <-> phosphate [periplasm]

207. (R)-Pantothenate diffusion extracellular to periplasm
   (R)-Pantothenate [extracellular] <-> (R)-Pantothenate [periplasm]

208. Pantothenate sodium symporter, periplasmatic
   Sodium [periplasm] + (R)-Pantothenate [periplasm] -> Sodium [cytoplasm] + (R)-Pantothenate [cytoplasm]

209. Diphosphate export via proton symport, periplasmatic
   H+ [cytoplasm] + Diphosphate [cytoplasm] -> H+ [periplasm] + Diphosphate [periplasm]

210. Diphosphate diffusion extracellular to periplasm
   Diphosphate [extracellular] <-> Diphosphate [periplasm]

211. Phenylpropanoate diffusion extracellular to periplasm
   Phenylpropanoate [extracellular] <-> Phenylpropanoate [periplasm]

212. 3-phenylpropionate transport via proton symport, reversible, periplasmatic
   H+ [periplasm] + Phenylpropanoate [periplasm] <-> H+ [cytoplasm] + Phenylpropanoate [cytoplasm]

213. L-proline diffusion extracellular to periplasm
   L-proline [extracellular] <-> L-proline [periplasm]

214. proline transporter, periplasmatic
   Sodium [periplasm] + L-proline [periplasm] <-> Sodium [cytoplasm] + L-proline [cytoplasm]

215. Putrescine diffusion extracellular to periplasm
   Putrescine [extracellular] <-> Putrescine [periplasm]

216. Putrescine-ABC transport, periplasmatic, EC 3.6.3.31
   ATP [cytoplasm] + H2O [cytoplasm] + Putrescine [periplasm] -> ADP [cytoplasm] + H+ [cytoplasm] + phosphate [cytoplasm] + Putrescine [cytoplasm]

217. putrescine transport in via proton symport, periplasmatic
   H+ [periplasm] + Putrescine [periplasm] -> H+ [cytoplasm] + Putrescine [cytoplasm]

218. Pyridoxine diffusion extracellular to periplasm
   Pyridoxine [extracellular] <-> Pyridoxine [periplasm]

219. Pyridoxine transport via ECF transporter, periplasmatic
   ATP [cytoplasm] + H2O [cytoplasm] + Pyridoxine [periplasm] -> ADP [cytoplasm] + H+ [cytoplasm] + phosphate [cytoplasm] + Pyridoxine [cytoplasm]

220. Salicin diffusion extracellular to periplasm
   Salicin [extracellular] <-> Salicin [periplasm]

221. salicin transport via PEP:Pyr PTS, periplasmatic
   Phosphoenolpyruvate [cytoplasm] + Salicin [periplasm] -> Pyruvate [cytoplasm] + Salicin 6-phosphate [cytoplasm]

222. D-glucitol diffusion extracellular to periplasm
   D-glucitol [extracellular] <-> D-glucitol [periplasm]

223. D sorbitol transport via PEPPyr PTS, periplasmatic
   Phosphoenolpyruvate [cytoplasm] + D-glucitol [periplasm] -> Pyruvate [cytoplasm] + D-Sorbitol 6-phosphate [cytoplasm]

224. L-serine diffusion extracellular to periplasm
   L-serine [extracellular] <-> L-serine [periplasm]

225. L-serine reversible transport via proton symport, periplasmatic
   H+ [periplasm] + L-serine [periplasm] <-> H+ [cytoplasm] + L-serine [cytoplasm]

226. Siroheme diffusion extracellular to periplasm
   Siroheme [extracellular] <-> Siroheme [periplasm]

227. Siroheme transport via ABC system, periplasmatic
   ATP [cytoplasm] + H2O [cytoplasm] + Siroheme [periplasm] -> ADP [cytoplasm] + H+ [cytoplasm] + phosphate [cytoplasm] + Siroheme [cytoplasm]

228. sulfate diffusion extracellular to periplasm
   sulfate [extracellular] <-> sulfate [periplasm]

229. sulfate transport in via proton symport, periplasmatic
   H+ [periplasm] + sulfate [periplasm] <-> H+ [cytoplasm] + sulfate [cytoplasm]

230. sulfate transport via ABC system, periplasmatic, EC 3.6.3.25
   ATP [cytoplasm] + H2O [cytoplasm] + sulfate [periplasm] -> ADP [cytoplasm] + H+ [cytoplasm] + phosphate [cytoplasm] + sulfate [cytoplasm]

231. Spermidine diffusion extracellular to periplasm
   Spermidine [extracellular] <-> Spermidine [periplasm]

232. spermidine transport via ABC system, periplasmatic, EC 3.6.3.31
   ATP [cytoplasm] + H2O [cytoplasm] + Spermidine [periplasm] -> ADP [cytoplasm] + H+ [cytoplasm] + phosphate [cytoplasm] + Spermidine [cytoplasm]

233. Succinate diffusion extracellular to periplasm
   Succinate [extracellular] <-> Succinate [periplasm]

234. Succintate transport via proton symport (3 H), periplasmatic
   3 H+ [periplasm] + Succinate [periplasm] -> 3 H+ [cytoplasm] + Succinate [cytoplasm]

235. succinate transport via proton symport, periplasmatic
   H+ [periplasm] + Succinate [periplasm] <-> H+ [cytoplasm] + Succinate [cytoplasm]

236. Sucrose diffusion extracellular to periplasm
   Sucrose [extracellular] <-> Sucrose [periplasm]

237. sucrose transport via PEP:Pyr PTS, periplasmatic
   Phosphoenolpyruvate [cytoplasm] + Sucrose [periplasm] -> Pyruvate [cytoplasm] + Sucrose 6-phosphate [cytoplasm]

238. Taurine diffusion extracellular to periplasm
   Taurine [extracellular] <-> Taurine [periplasm]

239. taurine transport via ABC system, periplasmatic, EC 3.6.3.36
   ATP [cytoplasm] + H2O [cytoplasm] + Taurine [periplasm] -> ADP [cytoplasm] + H+ [cytoplasm] + phosphate [cytoplasm] + Taurine [cytoplasm]

240. Thiamin diffusion extracellular to periplasm
   Thiamin [extracellular] <-> Thiamin [periplasm]

241. thiamine transport via ABC system, periplasmatic
   ATP [cytoplasm] + H2O [cytoplasm] + Thiamin [periplasm] -> ADP [cytoplasm] + H+ [cytoplasm] + phosphate [cytoplasm] + Thiamin [cytoplasm]

242. Thymidine diffusion extracellular to periplasm
   Thymidine [extracellular] <-> Thymidine [periplasm]

243. Thymidine Transport in via Proton Symport Reversible, periplasmatic
   H+ [periplasm] + Thymidine [periplasm] <-> H+ [cytoplasm] + Thymidine [cytoplasm]

244. Trimethylamine N-oxide diffusion extracellular to periplasm
   Trimethylamine N-oxide [extracellular] <-> Trimethylamine N-oxide [periplasm]

245. trimethylamine diffusion extracellular to periplasm
   trimethylamine [extracellular] <-> trimethylamine [periplasm]

246. Trehalose diffusion extracellular to periplasm
   Trehalose [extracellular] <-> Trehalose [periplasm]

247. trehalose transport via PEP:Pyr PTS, periplasmatic, EC 2.7.1.69
   Phosphoenolpyruvate [cytoplasm] + Trehalose [periplasm] -> Pyruvate [cytoplasm] + alpha,alpha-Trehalose 6-phosphate [cytoplasm]

248. L-tryptophan diffusion extracellular to periplasm
   L-tryptophan [extracellular] <-> L-tryptophan [periplasm]

249. L-tryptophan reversible transport via proton symport, periplasmatic
   H+ [periplasm] + L-tryptophan [periplasm] <-> H+ [cytoplasm] + L-tryptophan [cytoplasm]

250. tetradecanoate (n-C14:0) diffusion extracellular to periplasm
   tetradecanoate (n-C14:0) [extracellular] <-> tetradecanoate (n-C14:0) [periplasm]

251. Tetradecanoate transport via proton symport, periplasmatic
   H+ [periplasm] + tetradecanoate (n-C14:0) [periplasm] -> H+ [cytoplasm] + tetradecanoate (n-C14:0) [cytoplasm]

252. L-tyrosine diffusion extracellular to periplasm
   L-tyrosine [extracellular] <-> L-tyrosine [periplasm]

253. L-tyrosine reversible transport via proton symport, periplasmatic
   H+ [periplasm] + L-tyrosine [periplasm] <-> H+ [cytoplasm] + L-tyrosine [cytoplasm]

254. uracil diffusion extracellular to periplasm
   uracil [extracellular] <-> uracil [periplasm]

255. uracil transport in via proton symport, periplasmatic
   H+ [periplasm] + uracil [periplasm] -> H+ [cytoplasm] + uracil [cytoplasm]

256. Uridine diffusion extracellular to periplasm
   Uridine [extracellular] <-> Uridine [periplasm]

257. Uridine Transport in via Proton Symport Reversible, periplasmatic
   H+ [periplasm] + Uridine [periplasm] <-> H+ [cytoplasm] + Uridine [cytoplasm]

258. L-valine diffusion extracellular to periplasm
   L-valine [extracellular] <-> L-valine [periplasm]

259. L-valine reversible transport via proton symport, periplasmatic
   H+ [periplasm] + L-valine [periplasm] <-> H+ [cytoplasm] + L-valine [cytoplasm]

260. Xanthine diffusion extracellular to periplasm
   Xanthine [extracellular] <-> Xanthine [periplasm]

261. xanthine transport in via proton symport, periplasmatic
   H+ [periplasm] + Xanthine [periplasm] -> H+ [cytoplasm] + Xanthine [cytoplasm]

Subsystem: Transport, periplasmatic